Bile acid biosynthesis in Origma solitaria

Class: Lipid metabolism. Proteins placed by automatic annotation (unreviewed entries).

Other members. Genes: Cyp7a1 (ORISOL_R01125, A0A7K6D1U8)
